A KEGG organism pathway
Organism: Paramecium tetraurelia (Eukaryotes > Protists > Alveolates > Ciliates)
Derived from the reference map by orthology, which does not show that the pathway is active here.

Reactions
7,8-Dihydroneopterin 3'-triphosphate => 7,8-Dihydroneopterin. 7,8-Dihydroneopterin 3'-triphosphate + 3 H2O <=> 7,8-Dihydroneopterin + 3 Orthophosphate (R04620, EC 3.1.3.1). Catalysed by alkaline phosphatase D: GSPATT00007691001, GSPATT00013352001, GSPATT00021502001.
Dihydropteroate => Dihydrofolate. ATP + Dihydropteroate + L-Glutamate <=> ADP + Orthophosphate + Dihydrofolate (R02237, EC 6.3.2.12, 6.3.2.17). Catalysed by dihydrofolate synthase / folylpolyglutamate synthase: GSPATT00003991001.
Dihydrofolate <=> Tetrahydrofolate. Tetrahydrofolate + NAD+ <=> Dihydrofolate + NADH + H+ (R00936, EC 1.5.1.3). Catalysed by dihydrofolate reductase / thymidylate synthase: GSPATT00019973001.
Dihydrofolate <=> Tetrahydrofolate. Tetrahydrofolate + NADP+ <=> Dihydrofolate + NADPH + H+ (R00939, EC 1.5.1.3). Catalysed by dihydrofolate reductase / thymidylate synthase: GSPATT00019973001.
Dihydrofolate <=> Folate. Dihydrofolate + NAD+ <=> Folate + NADH + H+ (R02235, EC 1.5.1.3). Catalysed by dihydrofolate reductase / thymidylate synthase: GSPATT00019973001.
Folate => Tetrahydrofolate. Tetrahydrofolate + 2 NAD+ <=> Folate + 2 NADH + 2 H+ (R00937, EC 1.5.1.3). Catalysed by dihydrofolate reductase / thymidylate synthase: GSPATT00019973001.
Tetrahydrofolate <=> THF-L-glutamate. ATP + Tetrahydrofolate + L-Glutamate <=> ADP + Orthophosphate + THF-L-glutamate (R00942, EC 6.3.2.17). Catalysed by dihydrofolate synthase / folylpolyglutamate synthase: GSPATT00003991001.
Folate => Tetrahydrofolate. Tetrahydrofolate + 2 NADP+ <=> Folate + 2 NADPH + 2 H+ (R00940, EC 1.5.1.3). Catalysed by dihydrofolate reductase / thymidylate synthase: GSPATT00019973001.
Dihydrofolate <=> Folate. Dihydrofolate + NADP+ <=> Folate + NADPH + H+ (R02236, EC 1.5.1.3). Catalysed by dihydrofolate reductase / thymidylate synthase: GSPATT00019973001.
6-Pyruvoyltetrahydropterin => 6-Lactoyl-5,6,7,8-tetrahydropterin. 6-Lactoyl-5,6,7,8-tetrahydropterin + NADP+ <=> 6-Pyruvoyltetrahydropterin + NADPH + H+ (R04285, EC 1.1.1.184). Catalysed by carbonyl reductase 1: GSPATT00013734001, GSPATT00033729001.
Tetrahydrobiopterin => 4a-Hydroxytetrahydrobiopterin. L-Phenylalanine + Tetrahydrobiopterin + Oxygen <=> L-Tyrosine + 4a-Hydroxytetrahydrobiopterin (R07211, EC 1.14.16.1). Catalysed by phenylalanine-4-hydroxylase: GSPATT00031660001.
4a-Hydroxytetrahydrobiopterin => Dihydrobiopterin. 4a-Hydroxytetrahydrobiopterin <=> Dihydrobiopterin + H2O (R04734, EC 4.2.1.96). Catalysed by 4a-hydroxytetrahydrobiopterin dehydratase: GSPATT00013466001, GSPATT00016751001, GSPATT00020035001, GSPATT00020036001, GSPATT00021192001, GSPATT00022272001, GSPATT00022273001, GSPATT00030026001, GSPATT00030028001, GSPATT00030296001, GSPATT00031305001, GSPATT00031917001, GSPATT00033774001, GSPATT00034707001, GSPATT00037530001, GSPATT00037531001, GSPATT00038146001.
Dihydrobiopterin <=> Tetrahydrobiopterin. Dihydrobiopterin + NADH + H+ <=> Tetrahydrobiopterin + NAD+ (R01793, EC 1.5.1.34). Catalysed by dihydropteridine reductase: GSPATT00017447001.
Dihydrobiopterin <=> Tetrahydrobiopterin. Dihydrobiopterin + NADPH + H+ <=> Tetrahydrobiopterin + NADP+ (R01794, EC 1.5.1.34). Catalysed by dihydropteridine reductase: GSPATT00017447001.
Sepiapterin => 7,8-Dihydrobiopterin. 7,8-Dihydrobiopterin + NADP+ <=> Sepiapterin + NADPH + H+ (R02975, EC 1.1.1.184). Catalysed by carbonyl reductase 1: GSPATT00013734001, GSPATT00033729001.
4-Amino-4-deoxychorismate => 4-Aminobenzoate. 4-Amino-4-deoxychorismate <=> 4-Aminobenzoate + Pyruvate (R05553, EC 4.1.3.38). Catalysed by 4-amino-4-deoxychorismate lyase: GSPATT00017016001.
THF-polyglutamate <=> THF-polyglutamate. ATP + THF-polyglutamate(n) + L-Glutamate <=> ADP + Orthophosphate + THF-polyglutamate(n+1) (R04241, EC 6.3.2.17). Catalysed by dihydrofolate synthase / folylpolyglutamate synthase: GSPATT00003991001.
THF-polyglutamate => Tetrahydrofolate. THF-polyglutamate + (n-1) H2O <=> Tetrahydrofolate + (n-1) L-Glutamate (R04242, EC 3.4.19.9). Catalysed by gamma-glutamyl hydrolase: GSPATT00002255001, GSPATT00005223001, GSPATT00009190001, GSPATT00035342001, GSPATT00036518001, GSPATT00037241001, GSPATT00038899001.

Other genes on the map
[EC:3.1.3.1]

This pathway is Folate biosynthesis - Paramecium tetraurelia.
KEGG pathway ptm00790
Class: Metabolism > Metabolism of cofactors and vitamins
